Carbohydrate-active enzymes of one genome, by CAZy family (locus or protein name [GenBank protein]).
Glycoside Hydrolases (GH) in 29 proteins; GlycosylTransferases (GT) in 25 proteins; Carbohydrate Esterases (CE) in 1 proteins; Carbohydrate-Binding Modules (CBM) in 2 proteins

GH1 (1): SULC_0798 [AKA75868.1]
GH2 (1): SULC_0815 [AKA75879.1]
GH3 (1): SULC_0810 [AKA75874.1]
GH5 (1): SULC_0786 [AKA75856.1]
GH12 (2): SULC_2773 [AKA77532.1]; SULC_0332 [AKA75458.1]
GH13 (1): SULC_2827 [AKA77582.1]
GH15 (6): SULC_2161 (fragment) [AKA77050.1]; SULC_0266 [AKA77685.1]; SULC_1999 [AKA76912.1]; SULC_2163 (fragment) [AKA77052.1]; SULC_0544 [AKA75642.1]; SULC_0556 [AKA75654.1]
GH29 (2): SULC_03145 (fragment) [AYN75748.1]; SULC_0838 (fragment) [AKA75898.2]
GH31 (2): SULC_0800 [AKA75870.1]; SULC_0828 [AKA75890.1]
GH36 (1): SULC_0903 [AKA75954.1]
GH38 (1): SULC_0785 [AKA75855.1]
GH57 (2): SULC_1997 [AKA76910.1]; SULC_2168 [AKA77055.1]
GH116 (3): SULC_0818 [AKA75881.1]; SULC_0479 [AKA75583.1]; SULC_2772 [AKA77531.1]
GH122 (1): SULC_0816 (fragment) [AKA75880.1]
GH133 (1): SULC_2000 [AKA76913.1]
GH170 (1): SULC_2258 [AKA77130.1]
GT2 (11): SULC_1125 [AKA76150.1]; SULC_0782 [AKA75852.1]; SULC_2549 [AKA77366.1]; SULC_2778 [AKA77537.1]; SULC_2275 [AKA77145.1]; SULC_1018 [AKA76060.1]; SULC_2552 [AKA77368.1]; SULC_1008 [AKA76050.1]; SULC_2283 [AKA77151.1]; SULC_0189 [AKA75331.1]; SULC_2550 [AKA77367.1]
GT4 (8): SULC_1764 [AKA76709.1]; SULC_0578 [AKA75676.1]; SULC_0413 [AKA75526.1]; SULC_0768 [AKA77710.1]; SULC_1406 [AKA76390.1]; SULC_0689 [AKA75772.1]; SULC_2515 [AKA77341.1]; SULC_0557 [AKA75655.1]
GT5 (1): SULC_1996 [AKA76909.1]
GT21 (1): SULC_0026 [AKA75182.1]
GT35 (1): SULC_0336 [AKA75462.1]
GT66 (1): SULC_2056 [AKA76959.1]
GT115 (1): SULC_0282 [AKA75413.1]
GTnc (1): SULC_0995 [AKA76038.1]
CE14 (1): SULC_0690 [AKA75773.2]
CBM48+GH13 (2): SULC_2826 [AKA77581.1]; SULC_2825 [AKA77580.1]

Together, these records describe Saccharolobus solfataricus 98/2 SULC.